EMBL GEMs Aneurinibacillus tyrosinisolvens LL 002: Pentose phosphate pathway
Organism: Aneurinibacillus tyrosinisolvens LL 002
11 reactions and 17 genes.
The model file names no subsystems; reactions are grouped by the subsystem or pathway that their identifiers have in BiGG, VMH, KEGG or MetaCyc, so a group may be only a fragment of its pathway.

reaction | equation | compartment | EC | gene rule | PMID
EDD: 6-phosphogluconate dehydratase | 6-Phospho-D-gluconate → 2-Dehydro-3-deoxy-D-gluconate 6-phosphate + H2O | cytosol | 4.2.1.12 | WP_047151838.1 | -
EDA: 2-dehydro-3-deoxy-phosphogluconate aldolase | 2-Dehydro-3-deoxy-D-gluconate 6-phosphate → Glyceraldehyde 3-phosphate + Pyruvate | cytosol | 4.1.2.55 | WP_047151852.1 or WP_047152438.1 | -
TALA: Transaldolase | Glyceraldehyde 3-phosphate + Sedoheptulose 7-phosphate ⇌ D-Erythrose 4-phosphate + D-Fructose 6-phosphate | cytosol | 2.2.1.2 | WP_047150753.1 | -
TKT2: Transketolase | D-Erythrose 4-phosphate + D-Xylulose 5-phosphate ⇌ D-Fructose 6-phosphate + Glyceraldehyde 3-phosphate | cytosol | 2.2.1.1 | WP_047153206.1 or (WP_047150834.1 and WP_047150835.1) or (WP_047153527.1 and WP_047153560.1) | -
TKT1: Transketolase | Alpha-D-Ribose 5-phosphate + D-Xylulose 5-phosphate ⇌ Glyceraldehyde 3-phosphate + Sedoheptulose 7-phosphate | cytosol | 2.2.1.1 | WP_047153206.1 or (WP_047150834.1 and WP_047150835.1) or (WP_047153527.1 and WP_047153560.1) | -
G6PDH2r: Glucose 6-phosphate dehydrogenase | D-Glucose 6-phosphate + NADP+ ⇌ 6-phospho-D-glucono-1,5-lactone + H+ + NADPH | cytosol | 1.1.1.49 | WP_047154341.1 or WP_082130023.1 | -
G6PI: Glucose 6 phosphate isomerase | D-Glucose 6-phosphate ⇌ Beta D glucose 6 phosphate | cytosol | 5.3.1.9 | WP_047154342.1 | -
G6PBDH: Beta-D-Glucose-6-phosphate NADP+ 1-oxoreductase | NADP+ + Beta D glucose 6 phosphate → 6-phospho-D-glucono-1,5-lactone + H+ + NADPH | cytosol | 1.1.1.49 | - | -
GND: Phosphogluconate dehydrogenase | 6-Phospho-D-gluconate + NADP+ → CO2 + NADPH + D-Ribulose 5-phosphate | cytosol | 1.1.1.44 | WP_047152866.1 or WP_047154343.1 | -
RPE: Ribulose 5-phosphate 3-epimerase | D-Ribulose 5-phosphate ⇌ D-Xylulose 5-phosphate | cytosol | 5.1.3.1 | WP_047151598.1 | -
RPI: Ribose-5-phosphate isomerase | Alpha-D-Ribose 5-phosphate ⇌ D-Ribulose 5-phosphate | cytosol | 5.3.1.6 | WP_047150778.1 or WP_047152871.1 | -